# Chromatin organisation > post-translational histone modification > histone methylation > lysine methylation > COMPASS histone trimethylation complex

Organism: Beta vulgaris subsp. vulgaris
Source: MapMan bin assignment (MapMan store resource 534)

Chromatin organisation > post-translational histone modification > histone methylation > lysine methylation > COMPASS histone trimethylation complex > component ASH2 (1):
bv4_073080_kuxh

Chromatin organisation > post-translational histone modification > histone methylation > lysine methylation > COMPASS histone trimethylation complex > component RBL (1):
- bv7_177900_udmo

Chromatin organisation > post-translational histone modification > histone methylation > lysine methylation > COMPASS histone trimethylation complex > component WDR5 (2):
- bv4_074580_axws
- bv5_119310_qxjp

Chromatin organisation > post-translational histone modification > histone methylation > lysine methylation > COMPASS histone trimethylation complex > auxiliary component S2Lb (1):
bv6_130730_hurd

Identifier: 12.3.1.1.1
Parent bin: Chromatin organisation > post-translational histone modification > histone methylation > lysine methylation
Child terms with annotated genes: Chromatin organisation > post-translational histone modification > histone methylation > lysine methylation > COMPASS histone trimethylation complex > component ASH2 (1); Chromatin organisation > post-translational histone modification > histone methylation > lysine methylation > COMPASS histone trimethylation complex > component RBL (1); Chromatin organisation > post-translational histone modification > histone methylation > lysine methylation > COMPASS histone trimethylation complex > component WDR5 (2); Chromatin organisation > post-translational histone modification > histone methylation > lysine methylation > COMPASS histone trimethylation complex > auxiliary component S2Lb (1)
